Dimethylallyl diphosphate biosynthesis in Chryseobacterium populi

Class: Isoprenoid biosynthesis. Proteins placed by automatic annotation (unreviewed entries).

Other members. Genes: PMI13_01866 (J3CJ94)
